Hexose metabolism in Ictalurus punctatus

Class: Carbohydrate metabolism. Proteins placed by automatic annotation (unreviewed entries).

Member: aldose 1-epimerase (EC 5.1.3.3). Genes: GALM (E3TGI9)
  alpha-D-glucose = beta-D-glucose [RHEA:10264]
  alpha-D-galactose = beta-D-galactose [RHEA:28675]
Member: hexokinase (EC 2.7.1.1); glucokinase (EC 2.7.1.2). Genes: HK1 (W5UE02)
  D-glucose + ATP = D-glucose 6-phosphate + ADP + H(+) [RHEA:17825]
  a D-hexose + ATP = a D-hexose 6-phosphate + ADP + H(+) [RHEA:22740]
Member: hexokinase (EC 2.7.1.1); glucokinase (EC 2.7.1.2). Genes: HK2 (W5US68), hkdc1 (A0A2D0QM34)
  D-glucose + ATP = D-glucose 6-phosphate + ADP + H(+) [RHEA:17825]
  a D-hexose + ATP = a D-hexose 6-phosphate + ADP + H(+) [RHEA:22740]
  D-fructose + ATP = D-fructose 6-phosphate + ADP + H(+) [RHEA:16125]
Member: hexokinase (EC 2.7.1.1); glucokinase (EC 2.7.1.2). Genes: gck (A0A2D0R022)
  D-glucose + ATP = D-glucose 6-phosphate + ADP + H(+) [RHEA:17825]
  a D-hexose + ATP = a D-hexose 6-phosphate + ADP + H(+) [RHEA:22740]
  D-fructose + ATP = D-fructose 6-phosphate + ADP + H(+) [RHEA:16125]
  D-mannose + ATP = D-mannose 6-phosphate + ADP + H(+) [RHEA:11028]
Other members. Genes: galm (A0A2D0PHT9)
